Tryptophan metabolism - Afipia carboxidovorans OM4
KEGG pathway oco00380
Organism: Afipia carboxidovorans OM4 (Prokaryotes > Bacteria > Alphaproteobacteria > Afipia)
The steps and any description are KEGG's general ones. This genome's genes are matched to them by orthology.
Class: Metabolism > Amino acid metabolism

[Reactions]
* 3-Hydroxyanthranilate => Cinnavalininate. 2 3-Hydroxyanthranilate + 4 Oxygen <=> Cinnavalininate + 2 Superoxide + 2 Hydrogen peroxide + 2 H+ (R02670, EC 1.11.1.6). Catalysed by catalase: katA (OCA4_c00340).
* Indole-3-acetaldehyde => Indole-3-acetate. Indole-3-acetaldehyde + NAD+ + H2O <=> Indole-3-acetate + NADH + H+ (R02678, EC 1.2.1.3). Catalysed by aldehyde dehydrogenase (NAD+): dhaS (OCA4_c28660).
* (Indol-3-yl)acetamide => Indole-3-acetate. (Indol-3-yl)acetamide + H2O <=> Indole-3-acetate + Ammonia (R03096, EC 3.5.1.4). Catalysed by amidase: OCA4_c04050.
* 3-Indoleacetonitrile => Indole-3-acetate. 3-Indoleacetonitrile + 2 H2O <=> Indole-3-acetate + Ammonia (R03093, EC 3.5.5.1). Catalysed by nitrilase: OCA4_c12710.
* 3-Hydroxykynurenamine => 4,8-Dihydroxyquinoline. 3-Hydroxykynurenamine + Oxygen <=> 4,8-Dihydroxyquinoline + Ammonia + Hydrogen peroxide (R04907, EC 1.4.3.4). Catalysed by monoamine oxidase: OCA4_c02180.
* 2-Oxoadipate => Glutaryl-CoA. 2-Oxoadipate + CoA + NAD+ <=> Glutaryl-CoA + CO2 + NADH + H+ (R01933, EC 1.2.1.-). Catalysed by dihydrolipoyl dehydrogenase: lpd1 (OCA4_c17520), lpd2 (OCA4_c33070); 2-oxoglutarate dehydrogenase E2 component (dihydrolipoamide succinyltransferase): sucB (OCA4_c33090).
* Glutaryl-CoA => Crotonoyl-CoA. Glutaryl-CoA + Electron-transferring flavoprotein <=> Crotonoyl-CoA + Reduced electron-transferring flavoprotein + CO2 (R02488, EC 1.3.8.6). Catalysed by glutaryl-CoA dehydrogenase: gcdh (OCA4_c11630).
* Crotonoyl-CoA => (S)-3-Hydroxybutanoyl-CoA. (S)-3-Hydroxybutanoyl-CoA <=> Crotonoyl-CoA + H2O (R03026, EC 4.2.1.17). Catalysed by 3-hydroxyacyl-CoA dehydrogenase / enoyl-CoA hydratase / 3-hydroxybutyryl-CoA epimerase: fadJ (OCA4_c27440).
* (S)-3-Hydroxybutanoyl-CoA => Acetoacetyl-CoA. (S)-3-Hydroxybutanoyl-CoA + NAD+ <=> Acetoacetyl-CoA + NADH + H+ (R01975, EC 1.1.1.35). Catalysed by 3-hydroxyacyl-CoA dehydrogenase / enoyl-CoA hydratase / 3-hydroxybutyryl-CoA epimerase: fadJ.
* Acetoacetyl-CoA => Acetyl-CoA. 2 Acetyl-CoA <=> CoA + Acetoacetyl-CoA (R00238, EC 2.3.1.9). Catalysed by acetyl-CoA C-acetyltransferase: phbA (OCA4_c04020), fadA2 (OCA4_c27450), OCA4_c29240.
* 5-Hydroxykynurenamine => 4,6-Dihydroxyquinoline. 5-Hydroxykynurenamine + H2O + Oxygen <=> 4,6-Dihydroxyquinoline + Ammonia + Hydrogen peroxide + H2O (R04908, EC 1.4.3.4). Catalysed by monoamine oxidase: OCA4_c02180.
* Serotonin => 5-Hydroxyindoleacetaldehyde. Serotonin + H2O + Oxygen <=> 5-Hydroxyindoleacetaldehyde + Ammonia + Hydrogen peroxide (R02908, EC 1.4.3.4). Catalysed by monoamine oxidase: OCA4_c02180.
* 5-Hydroxyindoleacetaldehyde => 5-Hydroxyindoleacetate. 5-Hydroxyindoleacetaldehyde + NAD+ + H2O <=> 5-Hydroxyindoleacetate + H+ + NADH (R04903, EC 1.2.1.3). Catalysed by aldehyde dehydrogenase (NAD+): dhaS.
* Tryptamine => Indole-3-acetaldehyde. Tryptamine + H2O + Oxygen <=> Indole-3-acetaldehyde + Ammonia + Hydrogen peroxide (R02173, EC 1.4.3.4). Catalysed by monoamine oxidase: OCA4_c02180.
